PpGpp biosynthesis in Vibrio ziniensis

Class: Purine metabolism. Proteins placed by automatic annotation (unreviewed entries).

Sub-pathway: ppGpp from GDP
Step 1 of 1: guanosine-3',5'-bis(diphosphate) 3'-diphosphatase (EC 3.1.7.2). Genes: spoT (G5S32_00825, A0A6G7CEV8)
  guanosine 3',5'-bis(diphosphate) + H2O = GDP + diphosphate + H(+) [RHEA:14253]

Sub-pathway: ppGpp from GTP
Step 2 of 2: guanosine-5'-triphosphate,3'-diphosphate diphosphatase (EC 3.6.1.40). Genes: gppA (G5S32_13695, A0A6G7CLE3)
  guanosine 3'-diphosphate 5'-triphosphate + H2O = guanosine 3',5'-bis(diphosphate) + phosphate + H(+) [RHEA:13073]
